Organism: Thiospirochaeta perfilievii. Proteins placed by automatic annotation (unreviewed entries).

Sub-pathway: L-seryl-tRNA(Sec) from L-serine and tRNA(Sec)
Step 1 of 1: serine--tRNA ligase (EC 6.1.1.11). Genes: serS (EW093_12420, A0A5C1QFW3)
  tRNA(Ser) + L-serine + ATP = L-seryl-tRNA(Ser) + AMP + diphosphate + H(+) [RHEA:12292]
  tRNA(Sec) + L-serine + ATP = L-seryl-tRNA(Sec) + AMP + diphosphate + H(+) [RHEA:42580]

Pathway: selenocysteinyl-tRNA(Sec) biosynthesis (aminoacyl-trna biosynthesis) in Thiospirochaeta perfilievii.
